Methionine biosynthesis in Glycocaulis alkaliphilus 6B-8

Genome GCF_004000605.1 (Alphaproteobacteria); 6 of 10 orthologous groups present.

- ThrA, Homoserine dehydrogenase (COG0460; EC 1.1.1.3): X907_RS01505 (WP_127565299.1, 593 aa), X907_RS02395 (WP_127565463.1, 323 aa), X907_RS02585 (WP_127565497.1, 323 aa)
- MetC, Cystathionine gamma-synthase (COG0626; EC 2.5.1.48): X907_RS02405 (WP_127565465.1, 385 aa), X907_RS02595 (WP_127565499.1, 385 aa), X907_RS06150 (WP_127566261.1, 430 aa), X907_RS08150 (WP_127566924.1, 380 aa)
- MET2, Homoserine O-acetyltransferase (COG2021; EC 2.3.1.31): X907_RS02400 (WP_127565464.1, 320 aa), X907_RS02590 (WP_127565498.1, 318 aa)
- MetH1, Methionine synthase I (cobalamin-dependent), methyltransferase domain (COG0646; EC 2.1.1.13): X907_RS02575 (WP_127565495.1, 194 aa), X907_RS02930 (WP_127565558.1, 356 aa)
- MetH2, Methionine synthase I, cobalamin-binding domain (COG1410; EC 2.1.1.13): X907_RS02935 (WP_127565559.1, 896 aa)
- MetK, S-adenosylmethionine synthetase (COG0192; EC 2.5.1.6): X907_RS00880 (WP_233352446.1, 394 aa)
Not found in this genome: MetA (COG1897), MET17 (COG2873), MetE (COG0620), MetK2 (COG1812)
